Organism: Malurus elegans. Proteins placed by automatic annotation (unreviewed entries).

Sub-pathway: 7,8-dihydroneopterin triphosphate from GTP
Step 1 of 1: GTP cyclohydrolase I (EC 3.5.4.16). Genes: Gch1 (MALELE_R09213, A0A7K6H231)
  GTP + H2O = 7,8-dihydroneopterin 3'-triphosphate + formate + H(+) [RHEA:17473]

Pathway: 7,8-dihydroneopterin triphosphate biosynthesis (cofactor biosynthesis) in Malurus elegans.
